MapMan bin: Lipid metabolism > lipid degradation > fatty acid degradation > glyoxylate cycle
Species: Oryza sativa ssp. indica
Database: MapMan bin assignment (PLAZA 5.0)
Identifier: 5.7.3.6
Parent bin: Lipid metabolism > lipid degradation > fatty acid degradation
Child terms with annotated genes: Lipid metabolism > lipid degradation > fatty acid degradation > glyoxylate cycle > citrate synthase (1); Lipid metabolism > lipid degradation > fatty acid degradation > glyoxylate cycle > aconitase (2); Lipid metabolism > lipid degradation > fatty acid degradation > glyoxylate cycle > isocitrate lyase (1); Lipid metabolism > lipid degradation > fatty acid degradation > glyoxylate cycle > malate synthase (1); Lipid metabolism > lipid degradation > fatty acid degradation > glyoxylate cycle > peroxisomal NAD-dependent malate dehydrogenase (2)

Lipid metabolism > lipid degradation > fatty acid degradation > glyoxylate cycle > citrate synthase (1):
- OsR498G0203286100.01

Lipid metabolism > lipid degradation > fatty acid degradation > glyoxylate cycle > aconitase (2):
OsR498G0815345200.01, OsR498G0305191400.01

Lipid metabolism > lipid degradation > fatty acid degradation > glyoxylate cycle > isocitrate lyase (1):
- OsR498G0714480600.01

Lipid metabolism > lipid degradation > fatty acid degradation > glyoxylate cycle > malate synthase (1):
OsR498G0408793600.01

Lipid metabolism > lipid degradation > fatty acid degradation > glyoxylate cycle > peroxisomal NAD-dependent malate dehydrogenase (2):
OsR498G0307131800.01, OsR498G1222160800.01
